L-threonine biosynthesis in Candidatus Pelagibacter giovannonii

Class: Amino-acid biosynthesis. Proteins placed by automatic annotation (unreviewed entries).

Sub-pathway: L-threonine from L-aspartate
Step 1 of 5: aspartate kinase (EC 2.7.2.4). Genes: E5R92_03595 (A0A6H1Q3N7)
  L-aspartate + ATP = 4-phospho-L-aspartate + ADP [RHEA:23776]
Step 2 of 5: aspartate-semialdehyde dehydrogenase (EC 1.2.1.11). Genes: asd (E5R92_05095, A0A6H1Q4I4)
  L-aspartate 4-semialdehyde + phosphate + NADP(+) = 4-phospho-L-aspartate + NADPH + H(+) [RHEA:24284]
Step 4 of 5: homoserine kinase (EC 2.7.1.39). Genes: thrB (E5R92_05665, A0A6H1Q364)
  L-homoserine + ATP = O-phospho-L-homoserine + ADP + H(+) [RHEA:13985]

Not placed at a step:
Other members. Genes: E5R92_00915 (A0A6H1Q1U7)
